Pathway: Ubiquinone and other terpenoid-quinone biosynthesis - Singulisphaera acidiphila
KEGG pathway saci00130
Organism: Singulisphaera acidiphila (Prokaryotes > Bacteria > Planctomycetota > Singulisphaera)
Genes are placed on KEGG's reference pathway by orthology. The organism may not use every step.
Class: Metabolism > Metabolism of cofactors and vitamins

Ubiquinone (UQ), also called coenzyme Q, and plastoquinone (PQ) are electron carriers in oxidative phosphorylation and photosynthesis, respectively. The quinoid nucleus of ubiquinone is derived from the shikimate pathway; 4-hydroxybenzoate is directly formed from chorismate in bacteria, while it can be formed from either chorismate or tyrosine in yeast. The following biosynthesis of terpenoid moiety involves reactions of prenylation, decarboxylation, and three hydroxylations alternating with three methylations. The order of these reactions are somewhat different between bacteria and yeast. Phylloquinone (vitamin K1), menaquinone (vitamin K2), and tocopherol (vitamin E) are fat-soluble vitamins. Phylloquinone is a compound present in all photosynthetic plants serving as a cofactor for photosystem I-mediated electron transport. Menaquinone is an obligatory component of the electron-transfer pathway in bacteria.

Menaquinone biosynthesis, futalosine pathway (module M00930, partly present):
(1) Chorismate => 3-[(1-Carboxyvinyl)oxy]benzoate. Chorismate <=> 3-[(1-Carboxyvinyl)oxy]benzoate + H2O (R10666, EC 4.2.1.151). Catalysed by chorismate dehydratase: Sinac_6080.
(2) 3-[(1-Carboxyvinyl)oxy]benzoate => 6-Amino-6-deoxyfutalosine. S-Adenosyl-L-methionine + 3-[(1-Carboxyvinyl)oxy]benzoate + H2O <=> 6-Amino-6-deoxyfutalosine + L-Methionine + HCO3- (R10667, EC 2.5.1.120). Catalysed by aminodeoxyfutalosine synthase: Sinac_1135.
(3) 6-Amino-6-deoxyfutalosine => Futalosine. 6-Amino-6-deoxyfutalosine + H2O <=> Futalosine + Ammonia (R10695, EC 3.5.4.40). Catalysed by aminodeoxyfutalosine deaminase: Sinac_6076.
(4) Futalosine => Dehypoxanthine futalosine. Reaction R08587. No gene is listed for this step.
(5) Dehypoxanthine futalosine => Cyclic dehypoxanthine futalosine. Dehypoxanthine futalosine + S-Adenosyl-L-methionine <=> Cyclic dehypoxanthine futalosine + 5'-Deoxyadenosine + L-Methionine (R08588, EC 1.21.98.1). Catalysed by cyclic dehypoxanthinyl futalosine synthase: Sinac_6079.
(6) Cyclic dehypoxanthine futalosine => 1,4-Dihydroxy-6-naphthoate. Cyclic dehypoxanthine futalosine <=> 1,4-Dihydroxy-6-naphthoate + Glycerone (R08589, EC 4.1.99.29). Catalysed by 5,8-dihydroxy-2-naphthoate synthase: Sinac_6552.

Further reactions:
  (1R,6R)-6-Hydroxy-2-succinylcyclohexa-2,4-diene-1-carboxylate => 2-Succinylbenzoate. 2-Succinylbenzoate + H2O <=> (1R,6R)-6-Hydroxy-2-succinylcyclohexa-2,4-diene-1-carboxylate (R04031, EC 4.2.1.113). Catalysed by o-succinylbenzoate synthase: Sinac_3713, Sinac_5559.
  4-Hydroxybenzoate + all-trans-Polyprenyl diphosphate => 4-Hydroxy-3-polyprenylbenzoate. all-trans-Polyprenyl diphosphate + 4-Hydroxybenzoate <=> 4-Hydroxy-3-polyprenylbenzoate + Diphosphate (R05000, EC 2.5.1.39). Catalysed by 4-hydroxybenzoate polyprenyltransferase: Sinac_1699.
  2-Methoxy-6-all-trans-polyprenyl-1,4-benzoquinol => 5-Methoxy-2-methyl-3-(all-trans-polyprenyl)benzene-1,4-diol. S-Adenosyl-L-methionine + 2-Methoxy-6-all-trans-polyprenyl-1,4-benzoquinol <=> S-Adenosyl-L-homocysteine + 5-Methoxy-2-methyl-3-(all-trans-polyprenyl)benzene-1,4-diol (R09737, EC 2.1.1.201). Catalysed by demethylmenaquinone methyltransferase / 2-methoxy-6-polyprenyl-1,4-benzoquinol methylase: Sinac_1696.
  Demethylmenaquinol => Menaquinol. Demethylmenaquinol + S-Adenosyl-L-methionine <=> Menaquinol + S-Adenosyl-L-homocysteine (R09736, EC 2.1.1.163). Catalysed by demethylmenaquinone methyltransferase / 2-methoxy-6-polyprenyl-1,4-benzoquinol methylase: Sinac_1696.
  4-Hydroxy-3-polyprenylbenzoate => 2-Polyprenylphenol. 2-Polyprenylphenol + CO2 <=> 4-Hydroxy-3-polyprenylbenzoate (R04985, EC 4.1.1.98). Catalysed by 4-hydroxy-3-polyprenylbenzoate decarboxylase: Sinac_1695; flavin prenyltransferase: Sinac_1697.
  Phylloquinone => Phylloquinol. Phylloquinone + NADH + H+ <=> Phylloquinol + NAD+ (R03816, EC 1.6.5.2). Catalysed by NAD(P)H dehydrogenase (quinone): Sinac_3880.
  Menaquinone => Menaquinol. Menaquinone + H+ + NADH <=> Menaquinol + NAD+ (R02964, EC 1.6.5.2). Catalysed by NAD(P)H dehydrogenase (quinone): Sinac_3880.
  3-(4-Hydroxyphenyl)pyruvate => Homogentisate. 3-(4-Hydroxyphenyl)pyruvate + Oxygen <=> Homogentisate + CO2 (R02521, EC 1.13.11.27). Catalysed by 4-hydroxyphenylpyruvate dioxygenase: Sinac_1068.
  2-Polyprenyl-6-methoxy-1,4-benzoquinone + S-Adenosyl-L-methionine <=> 2-Polyprenyl-3-methyl-6-methoxy-1,4-benzoquinone + S-Adenosyl-L-homocysteine (R08774). Catalysed by demethylmenaquinone methyltransferase / 2-methoxy-6-polyprenyl-1,4-benzoquinol methylase: Sinac_1696.

Compounds on the reference map, across all species:
L-Tyrosine; 4-Hydroxybenzoate; p-Coumaroyl-CoA; Chorismate; Geranyl diphosphate; Geranylgeranyl diphosphate; Ubiquinol; Ubiquinone; trans-Cinnamate; Homogentisate; 4-Coumarate; Menaquinone; Isochorismate; 3-(4-Hydroxyphenyl)pyruvate; Phylloquinone; alpha-Tocopherol; gamma-Tocopherol; 2-Succinylbenzoate; 4-Hydroxybenzoyl-CoA; 2-Succinylbenzoyl-CoA; Phylloquinol; 1,4-Dihydroxy-2-naphthoate; (R)-3-(4-Hydroxyphenyl)lactate; 4-(beta-D-Glucosyloxy)benzoate; all-trans-Nonaprenyl diphosphate; Phytyl diphosphate; 2-Polyprenylphenol; (1R,6R)-6-Hydroxy-2-succinylcyclohexa-2,4-diene-1-carboxylate; Menaquinol; all-trans-Polyprenyl diphosphate; 4-Hydroxy-3-polyprenylbenzoate; Vitamin K1 epoxide; Spirodilactone; Geranylhydroquinone; 2-Phytyl-1,4-naphthoquinone; delta-Tocopherol; beta-Tocopherol; alpha-Tocotrienol; beta-Tocotrienol; gamma-Tocotrienol; delta-Tocotrienol; 1,4-Dihydroxy-2-naphthoyl-CoA; 2-Methyl-6-phytylquinol; 2,3-Dimethyl-5-phytylquinol; 2-Succinyl-5-enolpyruvyl-6-hydroxy-3-cyclohexene-1-carboxylate; Plastoquinol-9; Futalosine; Dehypoxanthine futalosine; Cyclic dehypoxanthine futalosine; 1,4-Dihydroxy-6-naphthoate; Shikonin; 2-Polyprenyl-6-hydroxyphenol; 2-Polyprenyl-6-methoxyphenol; 3,4-Dihydroxy-5-polyprenylbenzoate; 3-Methoxy-4-hydroxy-5-polyprenylbenzoate; 2-Polyprenyl-3-methyl-6-methoxy-1,4-benzoquinone; 2-Polyprenyl-3-methyl-5-hydroxy-6-methoxy-1,4-benzoquinone; 2-Methyl-6-solanyl-1,4-benzoquinol; Geranyl-hydroxybenzoate; 3''-Hydroxy-geranylhydroquinone; Deoxyshikonin; Dihydroechinofuran; Dihydroshikonofuran; Demethylmenaquinol; 2-Methoxy-6-all-trans-polyprenyl-1,4-benzoquinol; 5-Methoxy-2-methyl-3-(all-trans-polyprenyl)benzene-1,4-diol; 2,3-Epoxymenaquinone; 6-Geranylgeranyl-2-methylbenzene-1,4-diol; 6-Geranylgeranyl-2,3-dimethylbenzene-1,4-diol; 3-[(1-Carboxyvinyl)oxy]benzoate; 6-Amino-6-deoxyfutalosine; Demethylphylloquinol; 3-Demethylubiquinol; 2-Carboxy-1,4-naphthoquinone

Related pathways:
  Oxidative phosphorylation; Phenylalanine, tyrosine and tryptophan biosynthesis; Terpenoid backbone biosynthesis
